Pathway: Protein export - Aquirhabdus parva
KEGG pathway mbah03060
Organism: Aquirhabdus parva (Prokaryotes > Bacteria > other Gammaproteobacteria > Aquirhabdus)
Genes are placed on KEGG's reference pathway by orthology. The organism may not use every step.
Class: Genetic Information Processing > Folding, sorting and degradation

[Genes]
HYN46_10435: preprotein translocase subunit SecY [K03076]
HYN46_11265: preprotein translocase subunit SecE [K03073]
HYN46_16745: preprotein translocase subunit SecG [K03075]
secD (HYN46_11045): protein translocase subunit SecD [K03072]
secF (HYN46_11050): protein translocase subunit SecF [K03074]
yajC (HYN46_11040): preprotein translocase subunit YajC [K03210]
HYN46_09000: protein translocase component YidC [K03217]
HYN46_16590: membrane protein insertase YidC [K03217]
HYN46_05665: preprotein translocase subunit SecA [K03070; EC 7.4.2.8]
HYN46_02550: protein-export chaperone SecB [K03071]
HYN46_10050: signal recognition particle protein [K03106; EC 3.6.5.4]
ffs (HYN46_04515): signal recognition particle sRNA small type [K01983]
HYN46_04520: signal recognition particle-docking protein FtsY [K03110]
HYN46_00920: Sec-independent protein translocase subunit TatA [K03116]
tatB (HYN46_00915): twin-arginine translocase subunit TatB [K03117]
tatC (HYN46_00910): twin-arginine translocase subunit TatC [K03118]
lepB (HYN46_09805): signal peptidase I [K03100; EC 3.4.21.89]
lepB (HYN46_07815): signal peptidase I [K03100; EC 3.4.21.89]
HYN46_01660: lipoprotein signal peptidase [K03101; EC 3.4.23.36]
